Cholinergic synapse - Peromyscus leucopus (white-footed mouse)
KEGG pathway pleu04725
Organism: Peromyscus leucopus (white-footed mouse) (Eukaryotes > Animals > Mammals > Rodents)
Projected from a reference pathway through KEGG orthologs, so not all of it need apply to this organism.
Class: Organismal Systems > Nervous system

Acetylcholine (ACh) is a neurotransmitter widely distributed in the central (and also peripheral, autonomic and enteric) nervous system (CNS). In the CNS, ACh facilitates many functions, such as learning, memory, attention and motor control. When released in the synaptic cleft, ACh binds to two distinct types of receptors: Ionotropic nicotinic acetylcholine receptors (nAChR) and metabotropic muscarinic acetylcholine receptors (mAChRs). The activation of nAChR by ACh leads to the rapid influx of Na+ and Ca2+ and subsequent cellular depolarization. Activation of mAChRs is relatively slow (milliseconds to seconds) and, depending on the subtypes present (M1-M5), they directly alter cellular homeostasis of phospholipase C, inositol trisphosphate, cAMP, and free calcium. In the cleft, ACh may also be hydrolyzed by acetylcholinesterase (AChE) into choline and acetate. The choline derived from ACh hydrolysis is recovered by a presynaptic high-affinity choline transporter (CHT).

[Interactions and regulation (reference wiring, genes placed by orthology)]
Calcium cation activates Prkca/Prkcb/Prkcg.
Acetylcholine activates Chrm2, Chrm4, Chrna7, Chrm1 group (Chrm1, Chrm3, Chrm5, 114697493 [CHRM5]), Chrm5/114697493 [CHRM5], Chrm3, Chrm1 and Chrna7 group (Chrna7, Chrna4, Chrnb2, Chrna3, Chrnb4, Chrna6).
Chrm2 activates Gnai3 group (Gnai3, Gnai1, Gnai2, Gnao1, Gnb1, Gnb2, Gnb3, Gnb4, Gnb5, Gng2, Gng3, Gng4, Gng5, Gng7, Gng8, Gng10, Gng11, Gng14, Gng12, Gng13, Gngt1, Gngt2, 114687039 [GNG2], 114709086 [GNG5], 114688340 [GNG10]).
Gnai3 group inhibits Cacna1a/Cacna1b.
Chrm4 activates Gnai3 group.
Chrm1 activates Gna11/114696911 [GNAQ].
Gna11/114696911 [GNAQ] activates Plcb3 group (Plcb3, Plcb4, Plcb1, Plcb2).
Plcb3 group activates D-myo-Inositol 1,4,5-trisphosphate and Diacylglycerol.
Diacylglycerol activates Prkca/Prkcb/Prkcg.
D-myo-Inositol 1,4,5-trisphosphate activates Itpr1/Itpr2/Itpr3.
Chrm3 activates Gna11/114696911 [GNAQ].
Chrm5/114697493 [CHRM5] activates Gna11/114696911 [GNAQ].
Gnai3 group activates Kcnj3/Kcnj6 and Pik3cg/Pik3r5/Pik3r6.
Gnai3 group inhibits Adcy1 group (Adcy1, Adcy2, Adcy3, Adcy4, Adcy5, Adcy6, Adcy7, Adcy8, Adcy9).
Pik3cg/Pik3r5/Pik3r6 indirectly activates Hras group (Hras, Kras, Nras, 114685127 [HRAS], 114688488 [HRAS], 114693493 [HRAS], 114696553 [HRAS]).
Hras group indirectly activates Map2k1.
Map2k1 activates Mapk1/Mapk3/114710523 [ERK] by phosphorylation.
Mapk1/Mapk3/114710523 [ERK] activates Fos.
Adcy1 group activates 3',5'-Cyclic AMP.
3',5'-Cyclic AMP activates Prkaca/Prkacb.
Prkaca/Prkacb activates Sodium cation/Calcium cation.
Prkaca/Prkacb activates Adcy1 group.
Prkaca/Prkacb indirectly activates Mapk1/Mapk3/114710523 [ERK].
Sodium cation/Calcium cation activates Camk2d group (Camk2d, Camk2b, Camk2g, Camk2a, Camk4) and Fyn.
Fyn activates Pik3cd group (Pik3cd, Pik3cb, Pik3ca, Pik3r2, Pik3r1, Pik3r3).
Pik3cd group activates Akt2/Akt3/Akt1 by phosphorylation.
Akt2/Akt3/Akt1 activates Bcl2.
Camk2d group indirectly activates Mapk1/Mapk3/114710523 [ERK].
Mapk1/Mapk3/114710523 [ERK] indirectly activates Creb1 group (Creb1, Atf4, Creb3l3, Creb3l2, Creb3l1, Creb3, Creb3l4, Creb5, 114687991 [ATF4]).
Chrna7 group activates Jak2.
Jak2 activates Pik3cd group.

[Genes]
Plcb3 (114680674): LOW QUALITY PROTEIN: 1-phosphatidylinositol 4,5-bisphosphate phosphodiesterase beta-3 [K05858; EC 3.1.4.11]
Gng13 (114681254): guanine nucleotide-binding protein G(I)/G(S)/G(O) subunit gamma-13 [K04547]
Gng8 (114681403): guanine nucleotide-binding protein G(I)/G(S)/G(O) subunit gamma-8 [K04544]
Akt2 (114681524): RAC-beta serine/threonine-protein kinase isoform X1 [K04456; EC 2.7.11.1]
Camk2d (114682227): calcium/calmodulin-dependent protein kinase type II subunit delta isoform X1 [K04515; EC 2.7.11.17]
Gng10 (114682519): guanine nucleotide-binding protein G(I)/G(S)/G(O) subunit gamma-10 [K04545]
Mapk1 (114682732): mitogen-activated protein kinase 1 [K04371; EC 2.7.11.24]
Chrm5 (114683079): muscarinic acetylcholine receptor M5 [K04133]
Kcnj12 (114683268): ATP-sensitive inward rectifier potassium channel 12 isoform X1 [K05005]
Cacna1s (114683299): LOW QUALITY PROTEIN: voltage-dependent L-type calcium channel subunit alpha-1S [K04857]
Gng3 (114683622): guanine nucleotide-binding protein G(I)/G(S)/G(O) subunit gamma-3 [K04540]
Chrm1 (114683623): muscarinic acetylcholine receptor M1 [K04129]
Pik3cd (114684032): LOW QUALITY PROTEIN: phosphatidylinositol 4,5-bisphosphate 3-kinase catalytic subunit delta isoform [K00922; EC 2.7.1.153]
Prkaca (114684152): cAMP-dependent protein kinase catalytic subunit alpha isoform X1 [K04345; EC 2.7.11.11]
Cacna1a (114684157): voltage-dependent P/Q-type calcium channel subunit alpha-1A [K04344]
Kcnj14 (114684721): LOW QUALITY PROTEIN: ATP-sensitive inward rectifier potassium channel 14 [K05007]
Chrm3 (114685023): muscarinic acetylcholine receptor M3 isoform X1 [K04131]
114685127: GTPase HRas-like [K02833]
Gng4 (114685202): guanine nucleotide-binding protein G(I)/G(S)/G(O) subunit gamma-4 [K04541]
Cacna1d (114686204): voltage-dependent L-type calcium channel subunit alpha-1D isoform X1 [K04851]
Gng2 (114686598): guanine nucleotide-binding protein G(I)/G(S)/G(O) subunit gamma-2 [K07826]
Gnb2 (114686769): guanine nucleotide-binding protein G(I)/G(S)/G(T) subunit beta-2 [K04537]
114687039: guanine nucleotide-binding protein G(I)/G(S)/G(O) subunit gamma-2-like [K07826]
Prkcg (114687523): protein kinase C gamma type [K19663; EC 2.7.11.13]
Gng14 (114687652): putative guanine nucleotide-binding protein G(I)/G(S)/G(O) subunit gamma-14 [K04347]
114687991: cyclic AMP-dependent transcription factor ATF-4 [K04374]
Creb3l3 (114688126): cyclic AMP-responsive element-binding protein 3-like protein 3 isoform X1 [K09048]
Gna11 (114688160): guanine nucleotide-binding protein subunit alpha-11 [K04635]
Gng7 (114688303): guanine nucleotide-binding protein G(I)/G(S)/G(O) subunit gamma-7 [K04543]
114688340: guanine nucleotide-binding protein G(I)/G(S)/G(O) subunit gamma-10 [K04545]
114688488: GTPase HRas-like [K02833]
Ache (114688924): acetylcholinesterase isoform X2 [K01049; EC 3.1.1.7]
Pik3r2 (114688966): phosphatidylinositol 3-kinase regulatory subunit beta isoform X1 [K02649]
Creb5 (114689726): cyclic AMP-responsive element-binding protein 5 isoform X1 [K09047]
Chrna3 (114690302): neuronal acetylcholine receptor subunit alpha-3 isoform X1 [K04805]
Chrnb4 (114690303): neuronal acetylcholine receptor subunit beta-4 [K04815]
Gnb5 (114690390): guanine nucleotide-binding protein subunit beta-5 [K04539]
Prkca (114690439): protein kinase C alpha type [K02677; EC 2.7.11.13]
Kcnj2 (114690460): inward rectifier potassium channel 2 [K04996]
Akt3 (114690660): RAC-gamma serine/threonine-protein kinase isoform X1 [K04456; EC 2.7.11.1]
Slc5a7 (114690837): high affinity choline transporter 1 [K14387]
Creb3l2 (114691010): cyclic AMP-responsive element-binding protein 3-like protein 2 [K09048]
Chrm2 (114691013): muscarinic acetylcholine receptor M2 [K04130]
Map2k1 (114691497): dual specificity mitogen-activated protein kinase kinase 1 isoform X2 [K04368; EC 2.7.12.2]
Camk4 (114691636): calcium/calmodulin-dependent protein kinase type IV isoform X2 [K05869; EC 2.7.11.17]
Itpr1 (114691978): inositol 1,4,5-trisphosphate receptor type 1 isoform X1 [K04958]
Prkcb (114692203): protein kinase C beta type isoform X1 [K19662; EC 2.7.11.13]
Kcnq5 (114692334): potassium voltage-gated channel subfamily KQT member 5 isoform X1 [K04930]
Cacna1b (114692733): voltage-dependent N-type calcium channel subunit alpha-1B [K04849]
Gngt2 (114692919): guanine nucleotide-binding protein G(I)/G(S)/G(O) subunit gamma-T2 [K04549]
Pik3r5 (114693143): phosphoinositide 3-kinase regulatory subunit 5 isoform X1 [K21290]
Pik3r6 (114693144): phosphoinositide 3-kinase regulatory subunit 6 isoform X2 [K21290]
Gng11 (114693442): guanine nucleotide-binding protein G(I)/G(S)/G(O) subunit gamma-11 [K04546]
114693493: GTPase HRas-like [K02833]
Gngt1 (114693495): guanine nucleotide-binding protein G(T) subunit gamma-T1 [K04548]
Pik3cb (114693559): phosphatidylinositol 4,5-bisphosphate 3-kinase catalytic subunit beta isoform [K00922; EC 2.7.1.153]
Hras (114693595): GTPase HRas isoform X1 [K02833]
Adcy1 (114693962): adenylate cyclase type 1 [K08041; EC 4.6.1.1]
Camk2b (114693978): calcium/calmodulin-dependent protein kinase type II subunit beta isoform X7 [K04515; EC 2.7.11.17]
Kcnq1 (114694160): potassium voltage-gated channel subfamily KQT member 1 [K04926]
Kcnj4 (114694262): inward rectifier potassium channel 4 [K04998]
Atf4 (114694285): cyclic AMP-dependent transcription factor ATF-4 [K04374]
Gnao1 (114694517): guanine nucleotide-binding protein G(o) subunit alpha isoform X1 [K04534]
Pik3ca (114695335): phosphatidylinositol 4,5-bisphosphate 3-kinase catalytic subunit alpha isoform [K00922; EC 2.7.1.153]
Gnb4 (114695341): guanine nucleotide-binding protein subunit beta-4 [K04538]
Chrna7 (114695505): neuronal acetylcholine receptor subunit alpha-7 [K04809]
Adcy2 (114696121): adenylate cyclase type 2 isoform X1 [K08042; EC 4.6.1.1]
114696553: GTPase HRas-like [K02833]
Kcnj3 (114696693): G protein-activated inward rectifier potassium channel 1 isoform X1 [K04997]
Fyn (114696882): tyrosine-protein kinase Fyn isoform X1 [K05703; EC 2.7.10.2]
114696911: guanine nucleotide-binding protein G(q) subunit alpha [K04634]
Adcy3 (114697107): adenylate cyclase type 3 isoform X1 [K08043; EC 4.6.1.1]
114697493: muscarinic acetylcholine receptor M5 [K04133]
Kcnq3 (114697721): potassium voltage-gated channel subfamily KQT member 3 [K04928]
Adcy8 (114697724): adenylate cyclase type 8 isoform X1 [K08048; EC 4.6.1.1]
Fos (114698038): proto-oncogene c-Fos [K04379]
Prkacb (114698264): cAMP-dependent protein kinase catalytic subunit beta isoform X1 [K04345; EC 2.7.11.11]
Gng5 (114698273): guanine nucleotide-binding protein G(I)/G(S)/G(O) subunit gamma-5 [K04542]
Nras (114698582): GTPase NRas [K07828]
Slc18a3 (114699323): vesicular acetylcholine transporter [K14636]
Chat (114699355): choline O-acetyltransferase [K00623; EC 2.3.1.6]
Creb3l1 (114699702): cyclic AMP-responsive element-binding protein 3-like protein 1 [K09048]
Chrm4 (114699703): muscarinic acetylcholine receptor M4 [K04132]
Gnai3 (114699988): guanine nucleotide-binding protein G(i) subunit alpha [K04630]
Camk2g (114700207): calcium/calmodulin-dependent protein kinase type II subunit gamma isoform X1 [K04515; EC 2.7.11.17]
Kcnj6 (114700364): G protein-activated inward rectifier potassium channel 2 isoform X1 [K05000]
Cacna1c (114700762): voltage-dependent L-type calcium channel subunit alpha-1C isoform X8 [K04850]
Gng12 (114700920): guanine nucleotide-binding protein G(I)/G(S)/G(O) subunit gamma-12 [K04347]
Cacna1f (114701281): voltage-dependent L-type calcium channel subunit alpha-1F [K04853]
Bcl2 (114702810): apoptosis regulator Bcl-2 [K02161]
Akt1 (114703046): RAC-alpha serine/threonine-protein kinase [K04456; EC 2.7.11.1]
Creb3 (114703207): cyclic AMP-responsive element-binding protein 3 [K09048]
Plcb4 (114703666): 1-phosphatidylinositol 4,5-bisphosphate phosphodiesterase beta-4 isoform X2 [K05858; EC 3.1.4.11]
Plcb1 (114703672): 1-phosphatidylinositol 4,5-bisphosphate phosphodiesterase beta-1 isoform X1 [K05858; EC 3.1.4.11]
Pik3r1 (114703850): phosphatidylinositol 3-kinase regulatory subunit alpha isoform X1 [K02649]
Kcnq2 (114704182): potassium voltage-gated channel subfamily KQT member 2 isoform X11 [K04927]
Chrna4 (114704184): LOW QUALITY PROTEIN: neuronal acetylcholine receptor subunit alpha-4 [K04806]
Mapk3 (114704332): mitogen-activated protein kinase 3 [K04371; EC 2.7.11.24]
Adcy5 (114704841): LOW QUALITY PROTEIN: adenylate cyclase type 5 [K08045; EC 4.6.1.1]
Kcnq4 (114704955): LOW QUALITY PROTEIN: potassium voltage-gated channel subfamily KQT member 4 [K04929]
Creb1 (114705057): cyclic AMP-responsive element-binding protein 1 isoform X1 [K05870]
Plcb2 (114705921): 1-phosphatidylinositol 4,5-bisphosphate phosphodiesterase beta-2 [K05858; EC 3.1.4.11]
Itpr3 (114706123): inositol 1,4,5-trisphosphate receptor type 3 [K04960]
Pik3r3 (114706924): phosphatidylinositol 3-kinase regulatory subunit gamma isoform X1 [K02649]
Camk2a (114707396): LOW QUALITY PROTEIN: calcium/calmodulin-dependent protein kinase type II subunit alpha [K04515; EC 2.7.11.17]
Creb3l4 (114707907): cyclic AMP-responsive element-binding protein 3-like protein 4 [K09048]
Chrnb2 (114707959): LOW QUALITY PROTEIN: neuronal acetylcholine receptor subunit beta-2 [K04813]
Gnai1 (114708228): guanine nucleotide-binding protein G(i) subunit alpha-1 [K04630]
Gnb1 (114708288): guanine nucleotide-binding protein G(I)/G(S)/G(T) subunit beta-1 [K04536]
Itpr2 (114708393): inositol 1,4,5-trisphosphate receptor type 2 isoform X1 [K04959]
Pik3cg (114708453): phosphatidylinositol 4,5-bisphosphate 3-kinase catalytic subunit gamma isoform [K21289; EC 2.7.1.153]
Kras (114708477): GTPase KRas isoform X2 [K07827]
Chrna6 (114708487): LOW QUALITY PROTEIN: neuronal acetylcholine receptor subunit alpha-6 [K04808]
Adcy7 (114708501): LOW QUALITY PROTEIN: adenylate cyclase type 7 [K08047; EC 4.6.1.1]
Adcy6 (114708522): adenylate cyclase type 6 isoform X1 [K08046; EC 4.6.1.1]
Adcy4 (114708701): adenylate cyclase type 4 [K08044; EC 4.6.1.1]
Gnb3 (114708827): guanine nucleotide-binding protein G(I)/G(S)/G(T) subunit beta-3 isoform X1 [K07825]
114709086: guanine nucleotide-binding protein G(I)/G(S)/G(O) subunit gamma-5-like [K04542]
Jak2 (114710385): tyrosine-protein kinase JAK2 [K04447; EC 2.7.10.2]
114710523: mitogen-activated protein kinase 1-like [K04371; EC 2.7.11.24]
Adcy9 (114710615): adenylate cyclase type 9 isoform X1 [K08049; EC 4.6.1.1]
Gnai2 (114710969): guanine nucleotide-binding protein G(i) subunit alpha-2 [K04630]

[Compounds on the reference map, across all species]
CoA; Acetyl-CoA; Acetate; Calcium cation; Choline; Diacylglycerol; Potassium cation; 3',5'-Cyclic AMP; D-myo-Inositol 1,4,5-trisphosphate; Sodium cation; Acetylcholine; 1-Phosphatidyl-D-myo-inositol 4,5-bisphosphate

[Related pathways]
Glycerophospholipid metabolism; MAPK signaling pathway; Calcium signaling pathway; Synaptic vesicle cycle; Fat digestion and absorption
